Target: Snx5
Organism: Mus musculus (translated from human by orthology)
Evidence: text mining, prediction, high-throughput screens or automatic expansion of pathway diagrams; not curated as such by hand
Identifier: Q9D8U8
Protein name: Sorting nexin-5

Text-mined or predicted regulation:
1. Transcription factors without a cited paper, each regulates transcription of Snx5: Arid2, Atf2, E2f4, Etv4, Foxm1, Hmbox1, Mybl2, Mynn, Nfatc1, Rbpj, Runx3, Smad5, Stat5a [ReMap, DoRothEA confidence D]; Atf1 [HOCOMOCO, ReMap, DoRothEA confidence C]; Bcl3, E2f1, Hnf4g, Irf3, Jun, Jund, Maff, Mafk, Max, Nr3c1, Sin3a, Srebf1, Srebf2, Tcf4, Yy1, Zfp110, Zfp369 [ENCODE-proximal]; Ctcf, Ets1, Foxa1, Hnf4a, Sox2 [PAZAR, DoRothEA confidence D]; Esr1 [JASPAR, PAZAR, DoRothEA confidence C]; Tfap2c [ENCODE-proximal, PAZAR, DoRothEA confidence D]; Zbtb33 [ARACNe-GTEx, ENCODE-proximal, ReMap, DoRothEA confidence C]